A KEGG organism pathway
Organism: Physeter macrocephalus (sperm whale) (Eukaryotes > Animals > Mammals > Artiodactyla)
Derived from the reference map by orthology, which does not show that the pathway is active here.

[Reactions]
D-Glucose => D-Glucose 6-phosphate. ATP + D-Glucose <=> ADP + D-Glucose 6-phosphate (R00299, EC 2.7.1.1, 2.7.1.2). Catalysed by hexokinase: 102983293, 102983383, HKDC1 (102983587), HK3 (102986420), 114484525; glucokinase: GCK (102974757).

[Compounds on the reference map, across all species]
L-Glutamate; UDP-glucose; D-Glucose; UDP-N-acetyl-alpha-D-glucosamine; D-Glucose 6-phosphate; Acyl-carrier protein; Tobramycin; Kanamycin B; Paromomycin; Gentamicin C1a; Neamine; Apramycin; Neomycin B; Paromamine; Ribostamycin; Kanamycin A; Kanamycin C; Gentamicin A; Gentamicin C2; 2-Deoxystreptamine; Gentamicin C1; UDP-3-ketoglucose; UDP-kanosamine; Neomycin C; 2-Deoxy-scyllo-inosose; 2-Deoxy-scyllo-inosamine; 3-Amino-2,3-dideoxy-scyllo-inosose; 2'-N-Acetylparomamine; 6'-Dehydro-6'-oxoparomamine; Xylostasin; Butirosin A; Butirosin B; 2'''-N-Acetyl-6'''-deamino-6'''-hydroxyneomycin C; 6'''-Deamino-6'''-hydroxyneomycin C; 6'''-Deamino-6'''-oxoneomycin C; Gentamicin A2; Gentamicin X2; Antibiotic G-418; Antibiotic JI-20A; Antibiotic JI-20B; Gentamicin C2b; Lividomycin A; Paromomycin II; Oxyapramycin; Nebramycin factor 4; Nebramycin 5'; 5-Ribosylparomamine; Lividomycin B; 5''-Phosphoribostamycin; gamma-L-Glutamyl-butirosin B; gamma-L-Glutamyl-[acp]; 4-Aminobutyryl-[acp]; 4-(gamma-L-Glutamylamino)butanoyl-[acp]; 4-(gamma-L-Glutamylamino)-(2S)-2-hydroxybutanoyl-[acp]; 2'-Deamino-2'-hydroxyneamine; 2'-Deamino-2'-hydroxy-6'-dehydroparomamine; 2'-Deamino-2'-hydroxyparomamine; 2'-Dehydrokanamycin A; Kanamycin X; 6''-O-Carbamoylkanamycin A; 3''-Oxoribostamycin; 6'-Oxokanamycin X; 6'-Oxokanamycin C; Kanamycin D; 3''-Deamino-3''-hydroxykanamycin B; Lividamine; 6'-Oxolividamine; 4'-Oxolividamine; 4'-Oxonebramine; Nebramine; 5''-Phosphoribosylparomamine; 2'''-N-Acetyl-6'''-deamino-6'''-hydroxyparomomycin II; 6'''-Deamino-6'''-hydroxyparomomycin II; 6'''-Deamino-6'''-oxoparomomycin II; 5'''-epi-Lividomycin B; 3''-Oxogentamicin A2; 3''-Amino-3''-deoxygentamicin A2; 6'-Oxogentamicin X2; 6'-Oxo-G418; Antibiotic JI-20Ba; Gentamicin C2a

This pathway is Neomycin, kanamycin and gentamicin biosynthesis - Physeter macrocephalus (sperm whale).
KEGG pathway pcad00524
Class: Metabolism > Biosynthesis of other secondary metabolites

[Drugs]
Tobramycin (JP18/USP); Apramycin (USAN/INN); Framycetin (INN); Paromomycin (INN); Bekanamycin (INN); Micronomicin (DCF); Ribostamycin (INN)

[Related pathways]
Amino sugar and nucleotide sugar metabolism
